Sulfur relay system - Vibrio antiquarius
KEGG pathway vex04122
Organism: Vibrio antiquarius (Prokaryotes > Bacteria > other Gammaproteobacteria > Vibrio)
Genes are placed on KEGG's reference pathway by orthology. The organism may not use every step.
Class: Genetic Information Processing > Folding, sorting and degradation

Ubiquitin and ubiquitin-like proteins (Ubls) are signalling messengers that control many cellular functions, such as cell proliferation, apoptosis, and DNA repair. It is suggested that Ub-protein modification evolved from prokaryotic sulfurtransfer systems. Molybdenum cofactor (Moco) and thiamin are sulfur-containing cofactors whose biosynthesis includes a key sulfur transfer step that uses unique sulfur carrier proteins, MoaD and ThiS. Ubiquitin, MoaD, and ThiS are all structurally related proteins whose C-termini are activated through adenylation by homologous E1-like enzymes. s2T biosynthesis may share similar chemistry with Moco and thiamin synthesis. In Saccharomyces cerevisiae, Urm1 and Uba4 function as part of a ubl protein conjugation system, though they have sequence homology to bacterial sulfur-transfer enzymes and the ability to function in sulfur transfer.

Interactions and regulation (reference wiring, genes placed by orthology):
VEA_004360 [iscS] activates VEA_000488 [TST].
VEA_004360 [iscS] activates VEA_001993 [tusA].
VEA_001993 [tusA] activates VEA_002294 [tusD].
VEA_002294 [tusD] activates VEA_002295 [tusC] and VEA_003411 [tusE].
VEA_003411 [tusE] activates VEA_003855 [mnmA] by binding.
VEA_002957 [moaD] binds VEA_000483 [moeB].
VEA_002957 [moaD] activates VEA_002958 [MOCS2B].
VEA_004360 [iscS] activates VEA_000483 [moeB].
VEA_002296 [tusB] activates VEA_002295 [tusC].
VEA_004360 [iscS] activates VEA_004253 [thiI].
VEA_004253 [thiI] binds VEA_002074 [thiF].
VEA_002075 [thiS] activates VEA_002074 [thiF].

Genes:
VEA_004360: cysteine desulfurase [K04487; EC 2.8.1.7]
VEA_000488: rhodanese-related sulfurtransferase [K01011; EC 2.8.1.1, 2.8.1.2]
VEA_001993: tRNA 5-methylaminomethyl-2-thiouridine synthase TusA [K04085; EC 2.8.1.-]
VEA_002296: hypothetical protein [K07237]
VEA_002295: tRNA 5-methylaminomethyl-2-thiouridine synthase TusC [K07236]
VEA_002294: tRNA 5-methylaminomethyl-2-thiouridine synthase TusD [K07235; EC 2.8.1.-]
VEA_003411: tRNA 2-thiouridine synthesizing protein E [K11179; EC 2.8.1.-]
VEA_003855: tRNA (5-methylaminomethyl-2-thiouridylate)-methyltransferase [K00566; EC 2.8.1.13]
VEA_002958: molybdenum cofactor biosynthesis protein E [K03635; EC 2.8.1.12]
VEA_002954: molybdenum cofactor biosynthesis protein A [K03639; EC 4.1.99.22]
VEA_002957: molybdenum cofactor biosynthesis protein D [K03636]
VEA_000483: molybdopterin biosynthesis protein B [K21029; EC 2.7.7.80]
VEA_002956: molybdenum cofactor biosynthesis protein C [K03637; EC 4.6.1.17]
VEA_002955: molybdenum cofactor biosynthesis protein B [K03638; EC 2.7.7.75]
VEA_004253: thiamine biosynthesis protein ThiI [K03151; EC 2.8.1.4]
VEA_002075: sulfur carrier protein ThiS [K03154]
VEA_002074: sulfur carrier protein adenylyltransferase ThiF [K03148; EC 2.7.7.73]
